Na+-translocating NADH dehydrogenase in Urbifossiella limnaea ETA A1

Genome GCF_007747215.1 (Planctomycetota); 1 of 7 orthologous groups present.

- NqrF, Na+-transporting NADH:ubiquinone oxidoreductase, subunit NqrF (COG2871; EC 7.2.1.1): ETAA1_RS21625 (WP_145242172.1, 118 aa)
  a ubiquinone + n Na(+)(in) + NADH + H(+) = a ubiquinol + n Na(+)(out) + NAD(+)
Not found in this genome: NqrA (COG1726), NqrB (COG1805), NqrC (COG2869), NqrD (COG1347), NqrE (COG2209), NqrM (COG2991)
